A KEGG organism pathway
Organism: Leishmania mexicana (Eukaryotes > Protists > Euglenozoa > Kinetoplasts)
The steps and any description are KEGG's general ones. This genome's genes are matched to them by orthology.
Only part of this genome's gene assignments is listed here.

Reactions
  Ammonia => L-Glutamine. ATP + L-Glutamate + Ammonia <=> ADP + Orthophosphate + L-Glutamine (R00253, EC 6.3.1.2). Catalysed by glutamine synthetase: LMXM_06_0370.
  L-Glutamate <=> Ammonia. L-Glutamate + NAD+ + H2O <=> 2-Oxoglutarate + Ammonia + NADH + H+ (R00243, EC 1.4.1.2). Catalysed by glutamate dehydrogenase: LMXM_15_1010.
  L-Glutamate <=> Ammonia. L-Glutamate + NADP+ + H2O <=> 2-Oxoglutarate + Ammonia + NADPH + H+ (R00248, EC 1.4.1.4). Catalysed by glutamate dehydrogenase (NADP+): LMXM_28_2910.
  CO2 => HCO3-. HCO3- + H+ <=> CO2 + H2O (R10092, EC 4.2.1.1). Catalysed by carbonic anhydrase: LMXM_06_0610.

This pathway is Nitrogen metabolism - Leishmania mexicana.
KEGG pathway lmi00910
Class: Metabolism > Energy metabolism

The biological process of the nitrogen cycle is a complex interplay among different microorganisms catalyzing different reactions, where nitrogen is found in various oxidation states ranging from +5 in nitrate to -3 in ammonia. The core nitrogen cycle involves four reduction pathways and two oxidation pathways. Nitrogen fixation is the process of reducing atmospheric molecular nitrogen to ammonia, a biologically useful reduced form incorporated into amino acids and other vital compounds. The ability of fixing atmospheric nitrogen by the nitrogenase enzyme complex is present in restricted prokaryotes (diazotrophs). The other reduction pathways are assimilatory nitrate reduction and dissimilatory nitrate reduction both for conversion to ammonia, and denitrification. Denitrification is a respiration in which nitrate or nitrite is reduced as a terminal electron acceptor under low oxygen or anoxic conditions, producing gaseous nitrogen compounds (N2, NO and N2O) to the atmosphere. The two oxidation pathways are nitrification and anaerobic ammonium oxidation (anammox). Nitrification is the oxidation of ammonia (NH3) with oxygen into nitrite followed by the oxidation of nitrite into nitrate. The first step is performed by ammonia-oxidizing microorganisms (e.g., Nitrosomonas and Nitrosococcus) and the second step by nitrite-oxidizing microorganisms (e.g., Nitrobacter). Anammox is a biochemical process of oxidizing ammonium (NH4+) into dinitrogen gas (N2) using nitrite as an electron acceptor. It occurs in the anammoxosome, a membrane bound compartment inside the cytoplasm, of anammox bacteria (e.g., Planctomycetes).
